# Aminobenzoate degradation - Blautia luti
KEGG pathway blui00627
Organism: Blautia luti (Prokaryotes > Bacteria > Clostridia > Blautia)
Genes are placed on KEGG's reference pathway by orthology. The organism may not use every step.
Only part of this genome's gene assignments is listed here.
Class: Metabolism > Xenobiotics biodegradation and metabolism

## Reactions
* Benzoyl phosphate => Benzoate. Benzoyl phosphate + H2O <=> Benzoate + Orthophosphate (R01421, EC 3.6.1.7). Catalysed by acylphosphatase: Blut17040_01600.
